A KEGG organism pathway
Organism: Shinella zoogloeoides (Prokaryotes > Bacteria > Alphaproteobacteria > Shinella)
The steps and any description are KEGG's general ones. This genome's genes are matched to them by orthology.

[Reaction sequence 1]
(1) L-Tyrosine <=> 3-(4-Hydroxyphenyl)pyruvate. L-Tyrosine + 2-Oxoglutarate <=> 3-(4-Hydroxyphenyl)pyruvate + L-Glutamate (R00734, EC 2.6.1.1, 2.6.1.57, 2.6.1.9). Catalysed by aspartate aminotransferase: K8M09_11405, K8M09_16625; histidinol-phosphate aminotransferase: K8M09_04840, hisC (K8M09_16150), hisC (K8M09_22390); aromatic-amino-acid transaminase: K8M09_19090.
(2) 3-(4-Hydroxyphenyl)pyruvate => Homogentisate. 3-(4-Hydroxyphenyl)pyruvate + Oxygen <=> Homogentisate + CO2 (R02521, EC 1.13.11.27). Catalysed by 4-hydroxyphenylpyruvate dioxygenase: hppD (K8M09_11455).
(3) Homogentisate => 4-Maleylacetoacetate. Homogentisate + Oxygen <=> 4-Maleylacetoacetate (R02519, EC 1.13.11.5). Catalysed by homogentisate 1,2-dioxygenase: hmgA (K8M09_20050).
(4) 4-Maleylacetoacetate <=> 4-Fumarylacetoacetate (R03181, EC 5.2.1.2). Catalysed by maleylacetoacetate isomerase: maiA (K8M09_20065).
(5) 4-Fumarylacetoacetate => Acetoacetate + Fumarate. Acetoacetate + Fumarate <=> 4-Fumarylacetoacetate + H2O (R01364, EC 3.7.1.2). Catalysed by fumarylacetoacetate (FAA) hydrolase: K8M09_20060.

[Further reactions]
* 3-Fumarylpyruvate => Pyruvate + Fumarate. 3-Fumarylpyruvate + H2O <=> Fumarate + Pyruvate (R01085, EC 3.7.1.20). Catalysed by fumarylpyruvate hydrolase: K8M09_14525.
* 2,4-Dihydroxyhept-2-enedioate => Succinate semialdehyde. Succinate semialdehyde + Pyruvate <=> 2,4-Dihydroxyhept-2-enedioate (R01647, EC 4.1.2.52). Catalysed by 4-hydroxy-2-oxoheptanedioate aldolase: K8M09_17370.
* Succinate semialdehyde => Succinate. Succinate semialdehyde + NAD+ + H2O <=> Succinate + NADH + H+ (R00713, EC 1.2.1.16). Catalysed by succinate-semialdehyde dehydrogenase / glutarate-semialdehyde dehydrogenase: gabD (K8M09_17365), K8M09_20080, K8M09_20655.
* Succinate semialdehyde => Succinate. Succinate semialdehyde + NADP+ + H2O <=> Succinate + NADPH + H+ (R00714, EC 1.2.1.16, 1.2.1.79). Catalysed by succinate-semialdehyde dehydrogenase / glutarate-semialdehyde dehydrogenase: gabD, K8M09_20080, K8M09_20655.
* 3,4-Dihydroxyphenylethyleneglycol <=> 3,4-Dihydroxymandelaldehyde. 3,4-Dihydroxyphenylethyleneglycol + NAD+ <=> 3,4-Dihydroxymandelaldehyde + NADH + H+ (R04880, EC 1.1.1.1). Catalysed by alcohol dehydrogenase: K8M09_04310; S-(hydroxymethyl)glutathione dehydrogenase / alcohol dehydrogenase: K8M09_08585, K8M09_22420; alcohol dehydrogenase, propanol-preferring: adhP (K8M09_02705), K8M09_04310.

The pathway described above: Tyrosine metabolism - Shinella zoogloeoides
KEGG pathway szo00350
Class: Metabolism > Amino acid metabolism

[Modules complete in this genome]
* Tyrosine degradation, tyrosine => homogentisate (M00044)
